RNA processing > messenger ribonucleoparticle (mRNP) export > mRNP remodeling
Tripterygium wilfordii, MapMan bin assignment (PLAZA 5.0)

Identifier: 16.10.3
Parent bin: RNA processing > messenger ribonucleoparticle (mRNP) export
Child terms with annotated genes: RNA processing > messenger ribonucleoparticle (mRNP) export > mRNP remodeling > ATP-dependent helicase (DBP5/LOS4) (2); RNA processing > messenger ribonucleoparticle (mRNP) export > mRNP remodeling > LOS4 helicase-regulatory factor (GLE1) (1); RNA processing > messenger ribonucleoparticle (mRNP) export > mRNP remodeling > regulatory factor (LNO1) (1)

RNA processing > messenger ribonucleoparticle (mRNP) export > mRNP remodeling > ATP-dependent helicase (DBP5/LOS4) (2):
- TWI53G1466
- TWI74G0974

RNA processing > messenger ribonucleoparticle (mRNP) export > mRNP remodeling > LOS4 helicase-regulatory factor (GLE1) (1):
TWI36G1196

RNA processing > messenger ribonucleoparticle (mRNP) export > mRNP remodeling > regulatory factor (LNO1) (1):
TWI34G1214
